A KEGG organism pathway
Organism: Pimelobacter simplex (Prokaryotes > Bacteria > Actinomycetota > Pimelobacter)
Genes are placed on KEGG's reference pathway by orthology. The organism may not use every step.

Reactions:
- Obtusifoliol => 4alpha-Methyl-5alpha-ergosta-8,14,24(28)-trien-3beta-ol. Obtusifoliol + 3 [Reduced NADPH---hemoprotein reductase] + 3 Oxygen <=> 4alpha-Methyl-5alpha-ergosta-8,14,24(28)-trien-3beta-ol + Formate + 3 [Oxidized NADPH---hemoprotein reductase] + 4 H2O (R05731, EC 1.14.14.154). Catalysed by sterol 14alpha-demethylase: KR76_04945.
- Lanosterol => 4,4-Dimethyl-5alpha-cholesta-8,14,24-trien-3beta-ol. Lanosterol + 3 [Reduced NADPH---hemoprotein reductase] + 3 Oxygen <=> 4,4-Dimethyl-5alpha-cholesta-8,14,24-trien-3beta-ol + Formate + 3 [Oxidized NADPH---hemoprotein reductase] + 4 H2O (R05640, EC 1.14.14.154). Catalysed by sterol 14alpha-demethylase: KR76_04945.
- Lanosterol => 4,4-Dimethyl-5alpha-cholesta-8,14,24-trien-3beta-ol. Lanosterol + 6 Reduced ferredoxin + 6 H+ + 3 Oxygen <=> 4,4-Dimethyl-5alpha-cholesta-8,14,24-trien-3beta-ol + Formate + 6 Oxidized ferredoxin + 4 H2O (R12323, EC 1.14.15.36). Catalysed by sterol 14alpha-demethylase: KR76_04945.

The pathway described above: Steroid biosynthesis - Pimelobacter simplex
KEGG pathway psim00100
Class: Metabolism > Lipid metabolism
